Organism: Mus musculus (translated from human by orthology)
Modification: phosphorylation
Evidence: text mining, prediction, high-throughput screens or automatic expansion of pathway diagrams; not curated as such by hand; the effect may be indirect

Proteins and sites reported downstream:
1. Pgrmc1: Ser181 [REACH; PMID 29069804]

Upstream protein: Slc6a2
Protein name: Sodium-dependent noradrenaline transporter